One subsystem of Xam_rpfCGH_CSM_workspace (davidoctaviobotero/Xpm_metabolic_model), a genome-scale metabolic model of Xanthomonas phaseoli pv. manihotis str. CIO151: 4 reactions and 5 genes.
The model file names no subsystems; reactions are grouped by the subsystem or pathway that their identifiers have in BiGG, VMH, KEGG or MetaCyc, so a group may be only a fragment of its pathway.

- CoA + L-2-Amino-3-oxobutanoate <=> Acetyl-CoA + Glycine in the cytosol. Glycine C-acetyltransferase (EC 2.3.1.29, 2.3.1.37), encoded by 1185660.4.peg.1045.
- Pyruvate + Glycine <=> L-Alanine + Glyoxylate in the cytosol. Alanine glyoxylate aminotransferase  irreversible (EC 2.6.1.44), encoded by 1185660.4.peg.295 and 1185660.4.peg.295.
- ATP C10H12N5O13P3 + (R)-Glycerate <=> H+ + ADP C10H12N5O10P2 + D-Glycerate 2-phosphate in the cytosol. Glycerate kinase (EC 2.7.1.165, 2.7.1.31), encoded by 1185660.4.peg.1376.
- H+ + NADH + 3-Phosphohydroxypyruvate <=> NAD+ + 3-Phospho-D-glycerate in the cytosol. Phosphoglycerate dehydrogenase (EC 1.1.1.95), encoded by 1185660.4.peg.1889 or 1185660.4.peg.17.

Subsystem: Glycine and Serine Metabolism